Carbohydrate-active enzymes of one genome, by CAZy family (locus or protein name [GenBank protein]).
Glycoside Hydrolases (GH) in 23 proteins; GlycosylTransferases (GT) in 22 proteins; Carbohydrate Esterases (CE) in 4 proteins; Carbohydrate-Binding Modules (CBM) in 4 proteins

GH3
  ABTJ_03282 [AFI96850.1]
GH23
  ABTJ_00995 [AFI94617.1]
  ABTJ_00814 [AFI94440.1]
  ABTJ_00817 [AFI94443.1]
  ABTJ_00470 [AFI94126.1]
  ABTJ_02658 [AFI96250.1]
  ABTJ_03625 [AFI97182.1]
  ABTJ_p0051 [AFI97429.1]
  ABTJ_01548 [AFI95157.1]
  ABTJ_p0032 [AFI97410.1]
GH23+CBM50+CBM50+CBM50+CBM50+CBM50+CBM50+CBM50+CBM50
  ABTJ_02626 [AFI96219.1]
GH24
  ABTJ_02650 [AFI96242.1]
  ABTJ_p2126 [AGG91137.1]
GH25
  ABTJ_03616 [AFI97173.1]
GH103
  ABTJ_01200 [AFI94818.1]
  ABTJ_03815 [AFI97357.1]
GH108
  ABTJ_01006 [AFI94628.1]
  ABTJ_01564 [AFI95173.1]
  ABTJ_02497 [AFI96093.1]
  ABTJ_02707 [AFI96298.1]
GHnc
  ABTJ_00909 [AFI94532.1]
  ABTJ_01199 [AFI94817.1]
GT2
  ABTJ_00849 [AFI94472.1]
  ABTJ_00554 [AFI94197.1]
  ABTJ_01381 [AFI94992.1]
  ABTJ_03262 [AFI96830.1]
  ABTJ_02871 [AFI96462.1]
  ABTJ_01020 [AFI94642.1]
GT4
  ABTJ_03344 [AFI96912.1]
  ABTJ_00555 [AFI94198.1]
  ABTJ_03751 [AFI97299.1]
  ABTJ_03280 [AFI96848.1]
  ABTJ_03755 (fragment) [AFI97303.1]
GT19
  ABTJ_02010 [AFI95613.1]
GT20
  ABTJ_03010 [AFI96592.1]
GT25
  ABTJ_00557 [AFI94200.1]
GT28
  ABTJ_00144 [AFI93814.1]
GT30
  ABTJ_00172 [AFI93842.1]
GT51
  ABTJ_00297 [AFI93957.1]
  ABTJ_01236 [AFI94853.1]
  ABTJ_02822 [AFI96413.1]
GT83
  ABTJ_00847 [AFI94470.1]
GT119
  ABTJ_01201 [AFI94819.1]
  ABTJ_03528 [AFI97085.1]
CE4
  ABTJ_00130 [AFI93800.1]
  ABTJ_01380 [AFI94991.1]
CE4+GH153
  ABTJ_02872 [AFI96463.1]
CE11
  ABTJ_00150 [AFI93820.1]
CBM50
  ABTJ_01076 [AFI94698.1]
  ABTJ_02993 [AFI96575.1]
  ABTJ_03640 [AFI97191.1]

The entry described above is Acinetobacter baumannii MDR-TJ.